# Protein translocation > nucleus > nucleocytoplasmic transport > nuclear pore complex (NPC) > linker subcomplex > scaffold nucleoporin (NUP93)

Organism: Actinidia chinensis
Source: MapMan bin assignment (PLAZA 5.0)

Genes assigned to this bin (2):
- Actinidia17662
- Actinidia17665

Identifier: 23.5.1.1.3.1
Parent bin: Protein translocation > nucleus > nucleocytoplasmic transport > nuclear pore complex (NPC) > linker subcomplex
